A KEGG organism pathway
Organism: Mangrovivirga cuniculi (Prokaryotes > Bacteria > Bacteroidota > Mangrovivirga)
Genes are placed on KEGG's reference pathway by orthology. The organism may not use every step.

[Reaction sequence 1]
(1) D-Fructose 6-phosphate + D-Glyceraldehyde 3-phosphate <=> D-Erythrose 4-phosphate + D-Xylulose 5-phosphate (R01067, EC 2.2.1.1). Catalysed by transketolase: DCC35_15110, DCC35_15115.
(2) D-Erythrose 4-phosphate + D-Fructose 6-phosphate <=> Sedoheptulose 7-phosphate + D-Glyceraldehyde 3-phosphate. Sedoheptulose 7-phosphate + D-Glyceraldehyde 3-phosphate <=> D-Erythrose 4-phosphate + D-Fructose 6-phosphate (R08575, EC 2.2.1.2). Catalysed by transaldolase: fsa (DCC35_15375).
(3) Sedoheptulose 7-phosphate + D-Glyceraldehyde 3-phosphate <=> D-Ribose 5-phosphate + D-Xylulose 5-phosphate (R01641, EC 2.2.1.1). Catalysed by transketolase: DCC35_15110, DCC35_15115.
(4) D-Xylulose 5-phosphate <=> D-Ribulose 5-phosphate. D-Ribulose 5-phosphate <=> D-Xylulose 5-phosphate (R01529, EC 5.1.3.1). Catalysed by ribulose-phosphate 3-epimerase: DCC35_11115.
(5) D-Ribulose 5-phosphate <=> D-Ribose 5-phosphate. D-Ribose 5-phosphate <=> D-Ribulose 5-phosphate (R01056, EC 5.3.1.6). Catalysed by ribose 5-phosphate isomerase B: rpiB (DCC35_01890).

[Reaction sequence 2 (genes listed for only part of it)]
(1) beta-D-Glucose 6-phosphate => D-Glucono-1,5-lactone 6-phosphate. Reaction R02736 or R10907. No gene is listed for this step.
(2) D-Glucono-1,5-lactone 6-phosphate => 6-Phospho-D-gluconate. D-Glucono-1,5-lactone 6-phosphate + H2O <=> 6-Phospho-D-gluconate (R02035, EC 3.1.1.31). Catalysed by 6-phosphogluconolactonase: DCC35_07055.
(3) 6-Phospho-D-gluconate => D-Ribulose 5-phosphate. 6-Phospho-D-gluconate + NADP+ <=> D-Ribulose 5-phosphate + CO2 + NADPH + H+ (R01528, EC 1.1.1.44). Catalysed by 6-phosphogluconate dehydrogenase: DCC35_16220. Alternatively: 6-Phospho-D-gluconate + NAD+ <=> D-Ribulose 5-phosphate + CO2 + NADH + H+ (R10221, EC 1.1.1.343). Catalysed by 6-phosphogluconate dehydrogenase: DCC35_16220.
(4) D-Ribulose 5-phosphate <=> D-Xylulose 5-phosphate. Reaction R01529 (DCC35_11115), as in step 4 of reaction sequence 1.
(5) From the product of step 3: D-Ribulose 5-phosphate <=> D-Ribose 5-phosphate. Reaction R01056 (rpiB), as in step 5 of reaction sequence 1.
(6) D-Ribose 5-phosphate + D-Xylulose 5-phosphate <=> Sedoheptulose 7-phosphate + D-Glyceraldehyde 3-phosphate. Reaction R01641 (DCC35_15110, DCC35_15115), as in step 3 of reaction sequence 1.
(7) Sedoheptulose 7-phosphate + D-Glyceraldehyde 3-phosphate <=> D-Erythrose 4-phosphate + D-Fructose 6-phosphate. Reaction R08575 (fsa), as in step 2 of reaction sequence 1.
(8) D-Erythrose 4-phosphate + D-Xylulose 5-phosphate <=> D-Fructose 6-phosphate + D-Glyceraldehyde 3-phosphate. Reaction R01067 (DCC35_15110, DCC35_15115), as in step 1 of reaction sequence 1.
(9) D-Fructose 6-phosphate <=> alpha-D-Glucose 6-phosphate. alpha-D-Glucose 6-phosphate <=> D-Fructose 6-phosphate (R13199, EC 5.3.1.9). Catalysed by glucose-6-phosphate isomerase: DCC35_00625.
(10) alpha-D-Glucose 6-phosphate <=> beta-D-Glucose 6-phosphate (R02739, EC 5.3.1.9). Catalysed by glucose-6-phosphate isomerase: DCC35_00625.

[Reaction sequence 3 (genes listed for only part of it)]
(1) D-Ribulose 5-phosphate + Formaldehyde <=> D-arabino-Hex-3-ulose 6-phosphate. Reaction R05338. No gene is listed for this step.
(2) D-arabino-Hex-3-ulose 6-phosphate <=> D-Fructose 6-phosphate. Reaction R05339. No gene is listed for this step.
(3) D-Fructose 6-phosphate => D-Fructose 1,6-bisphosphate. ATP + D-Fructose 6-phosphate <=> ADP + D-Fructose 1,6-bisphosphate (R00756, EC 2.7.1.11). Catalysed by 6-phosphofructokinase 1: pfkA (DCC35_08580).
(4) D-Fructose 1,6-bisphosphate <=> D-Glyceraldehyde 3-phosphate. D-Fructose 1,6-bisphosphate <=> Glycerone phosphate + D-Glyceraldehyde 3-phosphate (R01068, EC 4.1.2.13). Catalysed by fructose-bisphosphate aldolase, class II: DCC35_09615; fructose-bisphosphate aldolase, class I: DCC35_00065, DCC35_20665.

[Further reactions]
  2-Dehydro-3-deoxy-6-phospho-D-gluconate <=> D-Glyceraldehyde 3-phosphate + Pyruvate (R05605, EC 4.1.2.14). Catalysed by 2-dehydro-3-deoxyphosphogluconate aldolase / (4S)-4-hydroxy-2-oxoglutarate aldolase: DCC35_00195, DCC35_17630.
  D-Ribose 5-phosphate <=> 5-Phospho-alpha-D-ribose 1-diphosphate. ATP + D-Ribose 5-phosphate <=> AMP + 5-Phospho-alpha-D-ribose 1-diphosphate (R01049, EC 2.7.6.1). Catalysed by ribose-phosphate pyrophosphokinase: DCC35_08240, DCC35_09225.
  2-Dehydro-3-deoxy-D-gluconate => 2-Dehydro-3-deoxy-6-phospho-D-gluconate. ATP + 2-Dehydro-3-deoxy-D-gluconate <=> ADP + 2-Dehydro-3-deoxy-6-phospho-D-gluconate (R01541, EC 2.7.1.45). Catalysed by 2-dehydro-3-deoxygluconokinase: DCC35_00200, DCC35_17625.
  D-Fructose 1,6-bisphosphate => D-Fructose 6-phosphate. D-Fructose 1,6-bisphosphate + H2O <=> D-Fructose 6-phosphate + Orthophosphate (R00762, EC 3.1.3.11). Catalysed by fructose-1,6-bisphosphatase I: DCC35_06340.
  alpha-D-Glucose 6-phosphate <=> beta-D-Fructose 6-phosphate (R02740, EC 5.3.1.9). Catalysed by glucose-6-phosphate isomerase: DCC35_00625.
  alpha-D-Ribose 1-phosphate <=> D-Ribose 5-phosphate (R01057, EC 5.4.2.2). Catalysed by phosphoglucomutase: DCC35_08895.
  2-Deoxy-D-ribose 5-phosphate <=> D-Glyceraldehyde 3-phosphate. 2-Deoxy-D-ribose 5-phosphate <=> D-Glyceraldehyde 3-phosphate + Acetaldehyde (R01066, EC 4.1.2.4). Catalysed by deoxyribose-phosphate aldolase: deoC (DCC35_00405).

The pathway described above: Pentose phosphate pathway - Mangrovivirga cuniculi
KEGG pathway fpf00030
Class: Metabolism > Carbohydrate metabolism

[Modules complete in this genome]
  PRPP biosynthesis, ribose-5P => PRPP (M00005)
  Pentose phosphate pathway, non-oxidative phase, fructose-6P => ribose-5P (M00007)
  Galacturonate degradation, bacteria, galacturonate => pyruvate + glyceraldehyde-3P (M00631)
